Glycerolipid metabolism - Sphingomonas daechungensis
KEGG pathway sdh00561
Organism: Sphingomonas daechungensis (Prokaryotes > Bacteria > Alphaproteobacteria > Sphingomonas)
The steps and any description are KEGG's general ones. This genome's genes are matched to them by orthology.
Only part of this genome's gene assignments is listed here.
Class: Metabolism > Lipid metabolism

Reactions:
1-Acylglycerol => Glycerol. 1-Acylglycerol + H2O <=> Glycerol + Fatty acid (R01351, EC 3.1.1.23). Catalysed by acylglycerol lipase: H9L15_06745.
Acyl phosphate + sn-Glycerol 3-phosphate => 1-Acyl-sn-glycerol 3-phosphate. Acyl phosphate + sn-Glycerol 3-phosphate <=> 1-Acyl-sn-glycerol 3-phosphate + Orthophosphate (R12241, EC 2.3.1.275). Catalysed by acyl phosphate:glycerol-3-phosphate acyltransferase: plsY (H9L15_08960).
Acyl-[acyl-carrier protein] => Acyl phosphate. Acyl-[acyl-carrier protein] + Orthophosphate <=> Acyl phosphate + Acyl-carrier protein (R12240, EC 2.3.1.274). Catalysed by phosphate acyltransferase: plsX (H9L15_04410).
